Cyp17a1
Organism: Rattus norvegicus (translated from human by orthology)
Evidence: text mining, prediction, high-throughput screens or automatic expansion of pathway diagrams; not curated as such by hand
Identifier: A0A0G2JSR8

Text-mined or predicted regulation:
- A0A0G2JSI8 induces transcription of Cyp17a1 [ExTRI; PMID 21664481, 22155568, 8994191]
- Fos (Protein c-Fos) represses transcription of Cyp17a1 [ExTRI, GEREDB; PMID 17895316, 19850690, 20980388]
- Nr5a2 (Nuclear receptor subfamily 5 group A member 2) induces transcription of Cyp17a1 [GEREDB; PMID 17723227, 19359379]
- A6JFJ9 induces transcription of Cyp17a1 [ExTRI; PMID 21664481]
- Esr1 represses transcription of Cyp17a1 [GEREDB; PMID 17158782]
- Nono (Non-POU domain-containing octamer-binding protein) induces transcription of Cyp17a1 [ExTRI; PMID 12530662]
- Prdm8 represses transcription of Cyp17a1 [GEREDB; PMID 19646955]
- Sfpq induces transcription of Cyp17a1 [ExTRI; PMID 12530662]
- Smad7 induces transcription of Cyp17a1 [ExTRI; PMID 17786540]
- Tfap2a induces transcription of Cyp17a1 [ExTRI; PMID 15001547]
- Transcription factors without a cited paper, each regulates transcription of Cyp17a1: A0A8I5ZMQ8, Foxa1, Hnf4a, Tbp, Tfap2c [PAZAR, DoRothEA confidence D]